Pathway: Phenylalanine metabolism - Brucella suis 1330
KEGG pathway bms00360
Organism: Brucella suis 1330 (Prokaryotes > Bacteria > Alphaproteobacteria > Brucella)
Genes are placed on KEGG's reference pathway by orthology. The organism may not use every step.
Class: Metabolism > Amino acid metabolism

## Reactions
trans-Cinnamate => cis-3-(3-Carboxyethenyl)-3,5-cyclohexadiene-1,2-diol. trans-Cinnamate + Oxygen + NADH + H+ <=> cis-3-(3-Carboxyethenyl)-3,5-cyclohexadiene-1,2-diol + NAD+ (R06783, EC 1.14.12.19). Catalysed by 3-phenylpropionate/trans-cinnamate dioxygenase ferredoxin reductase component: BRA0729.
5-Carboxy-2-pentenoyl-CoA => (3S)-3-Hydroxyadipyl-CoA. 5-Carboxy-2-pentenoyl-CoA + H2O <=> (3S)-3-Hydroxyadipyl-CoA (R06942, EC 4.2.1.17). Catalysed by enoyl-CoA hydratase: BR2184, BRA0222, BRA1087.
(3S)-3-Hydroxyadipyl-CoA => 3-Oxoadipyl-CoA. (3S)-3-Hydroxyadipyl-CoA + NAD+ <=> 3-Oxoadipyl-CoA + NADH + H+ (R06941, EC 1.1.1.157). Catalysed by 3-hydroxybutyryl-CoA dehydrogenase: hbd (BR1969), BRA0223, BRA1086.
Phenylpropanoate => cis-3-(Carboxy-ethyl)-3,5-cyclo-hexadiene-1,2-diol. Phenylpropanoate + Oxygen + NADH + H+ <=> cis-3-(Carboxy-ethyl)-3,5-cyclo-hexadiene-1,2-diol + NAD+ (R06782, EC 1.14.12.19). Catalysed by 3-phenylpropionate/trans-cinnamate dioxygenase ferredoxin reductase component: BRA0729.
Phenylpyruvate <=> L-Phenylalanine. L-Phenylalanine + 2-Oxoglutarate <=> Phenylpyruvate + L-Glutamate (R00694, EC 2.6.1.1, 2.6.1.9). Catalysed by aspartate aminotransferase: aspC (BR1495); histidinol-phosphate aminotransferase: BR0635, hisC (BR1987).
D-Phenylalanine => Phenylpyruvate. D-Phenylalanine + H2O + Quinone <=> Phenylpyruvate + Ammonia + Hydroquinone (R01374, EC 1.4.5.1). Catalysed by D-amino-acid dehydrogenase: dadA (BRA0924).
D-Phenylalanine <=> Phenylpyruvate. D-Phenylalanine + 2-Oxoglutarate <=> Phenylpyruvate + D-Glutamate (R01582, EC 2.6.1.21). Catalysed by D-alanine transaminase: BRA0934.
2-Phenylacetamide => Phenylacetic acid. 2-Phenylacetamide + H2O <=> Phenylacetic acid + Ammonia (R02540, EC 3.5.1.4). Catalysed by amidase: BRA0099, BRA1103.
